Organism: Aurantiacibacter marinus. Proteins placed by automatic annotation (unreviewed entries).

Sub-pathway: chorismate from D-erythrose 4-phosphate and phosphoenolpyruvate
Step 2 of 7: 3-dehydroquinate synthase (EC 4.2.3.4). Genes: aroB (AAV99_10120, A0A0H0XKD0)
  7-phospho-2-dehydro-3-deoxy-D-arabino-heptonate = 3-dehydroquinate + phosphate [RHEA:21968]
Step 3 of 7: 3-dehydroquinate dehydratase (EC 4.2.1.10). Genes: aroQ (AAV99_10725, A0A0H0XMB0)
  3-dehydroquinate = 3-dehydroshikimate + H2O [RHEA:21096]
Step 4 of 7: shikimate dehydrogenase (NADP(+)) (EC 1.1.1.25). Genes: aroE (AAV99_04215, A0A0H0XQ39)
  shikimate + NADP(+) = 3-dehydroshikimate + NADPH + H(+) [RHEA:17737]
Step 5 of 7: shikimate kinase (EC 2.7.1.71). Genes: aroK (AAV99_10115, A0A0H0XM83)
  shikimate + ATP = 3-phosphoshikimate + ADP + H(+) [RHEA:13121]
Step 6 of 7: 3-phosphoshikimate 1-carboxyvinyltransferase (EC 2.5.1.19). Genes: aroA (AAV99_07930, A0A0H0XM18)
  3-phosphoshikimate + phosphoenolpyruvate = 5-O-(1-carboxyvinyl)-3-phosphoshikimate + phosphate [RHEA:21256]
Step 7 of 7: chorismate synthase (EC 4.2.3.5). Genes: aroC (AAV99_02215, A0A0H0XR16)
  5-O-(1-carboxyvinyl)-3-phosphoshikimate = chorismate + phosphate [RHEA:21020]

Pathway: chorismate biosynthesis (metabolic intermediate biosynthesis) in Aurantiacibacter marinus.
